A KEGG organism pathway
Organism: Desulfosporosinus acidiphilus (Prokaryotes > Bacteria > Clostridia > Desulfosporosinus)
The steps and any description are KEGG's general ones. This genome's genes are matched to them by orthology.

Reactions:
* D-Ornithine <=> (2R,4S)-2,4-Diaminopentanoate (R02461, EC 5.4.3.5). Catalysed by D-ornithine 4,5-aminomutase subunit beta: Desaci_1877; D-ornithine 4,5-aminomutase subunit alpha: Desaci_1876.
* (2R,4S)-2,4-Diaminopentanoate <=> 2-Amino-4-oxopentanoic acid. (2R,4S)-2,4-Diaminopentanoate + H2O + NAD+ <=> 2-Amino-4-oxopentanoic acid + Ammonia + NADH + H+ (R04200, EC 1.4.1.12, 1.4.1.26). Catalysed by 2,4-diaminopentanoate dehydrogenase: Desaci_1873.
* (2R,4S)-2,4-Diaminopentanoate <=> 2-Amino-4-oxopentanoic acid. (2R,4S)-2,4-Diaminopentanoate + NADP+ + H2O <=> 2-Amino-4-oxopentanoic acid + NADPH + Ammonia + H+ (R04201, EC 1.4.1.12). Catalysed by 2,4-diaminopentanoate dehydrogenase: Desaci_1873.
* L-Arginine <=> D-Arginine (R00567, EC 5.1.1.10). Catalysed by amino-acid racemase: Desaci_2417.
* L-Alanine <=> D-Alanine (R00401, EC 5.1.1.1). Catalysed by alanine racemase: Desaci_4651, Desaci_0737.
* D-Alanine => D-Alanyl-D-alanine. ATP + 2 D-Alanine <=> ADP + Orthophosphate + D-Alanyl-D-alanine (R01150, EC 6.3.2.4). Catalysed by D-alanine-D-alanine ligase: Desaci_2899.
* D-Alanine => O-D-Alanyl-poly(ribitol phosphate). ATP + D-Alanine + Poly(ribitol phosphate) <=> AMP + Diphosphate + O-D-Alanyl-poly(ribitol phosphate) (R02718, EC 6.1.1.13). Catalysed by D-alanine--poly(phosphoribitol) ligase subunit 1: Desaci_3381; D-alanine--poly(phosphoribitol) ligase subunit 2: Desaci_3378.
* L-Glutamine <=> D-Glutamine (R00579, EC 5.1.1.10). Catalysed by amino-acid racemase: Desaci_2417.
* D-Glutamate => UDP-N-acetylmuramoyl-L-alanyl-D-glutamate. ATP + UDP-N-acetylmuramoyl-L-alanine + D-Glutamate <=> ADP + Orthophosphate + UDP-N-acetylmuramoyl-L-alanyl-D-glutamate (R02783, EC 6.3.2.9). Catalysed by UDP-N-acetylmuramoylalanine--D-glutamate ligase: Desaci_3759.
* L-Glutamate <=> D-Glutamate (R00260, EC 5.1.1.3). Catalysed by glutamate racemase: Desaci_4377.
* L-Serine <=> D-Serine (R00589, EC 5.1.1.10). Catalysed by amino-acid racemase: Desaci_2417.
* L-Ornithine <=> D-Ornithine (R00672, EC 5.1.1.10, 5.1.1.12). Catalysed by ornithine racemase: Desaci_1879; amino-acid racemase: Desaci_2417.
* L-Cysteine <=> D-Cysteine (R00903, EC 5.1.1.10). Catalysed by amino-acid racemase: Desaci_2417.
* L-Proline <=> D-Proline (R01255, EC 5.1.1.4). Catalysed by proline racemase: Desaci_1177.
* D-Proline => 5-Aminopentanoate. 5-Aminopentanoate <=> D-Proline (R02825, EC 1.4.1.12). Catalysed by 2,4-diaminopentanoate dehydrogenase: Desaci_1873.
* LL-2,6-Diaminoheptanedioate <=> meso-2,6-Diaminoheptanedioate (R02735, EC 5.1.1.7). Catalysed by diaminopimelate epimerase: Desaci_3700.
* meso-2,6-Diaminoheptanedioate => L-Lysine. meso-2,6-Diaminoheptanedioate <=> L-Lysine + CO2 (R00451, EC 4.1.1.20). Catalysed by diaminopimelate decarboxylase: Desaci_3297.
* L-Lysine <=> D-Lysine (R00460, EC 5.1.1.10). Catalysed by amino-acid racemase: Desaci_2417.
* D-Lysine <=> (2R,5S)-2,5-Diaminohexanoate (R02852, EC 5.4.3.3). Catalysed by beta-lysine 5,6-aminomutase alpha subunit: Desaci_1867; beta-lysine 5,6-aminomutase beta subunit: Desaci_1866.
* (2R,5S)-2,5-Diaminohexanoate => 2-Amino-5-oxohexanoate. (2R,5S)-2,5-Diaminohexanoate + H2O + NAD+ <=> 2-Amino-5-oxohexanoate + Ammonia + NADH + H+ (R04687, EC 1.4.1.12). Catalysed by 2,4-diaminopentanoate dehydrogenase: Desaci_1873.
* (2R,5S)-2,5-Diaminohexanoate => 2-Amino-5-oxohexanoate. (2R,5S)-2,5-Diaminohexanoate + H2O + NADP+ <=> 2-Amino-5-oxohexanoate + Ammonia + NADPH + H+ (R04688, EC 1.4.1.12). Catalysed by 2,4-diaminopentanoate dehydrogenase: Desaci_1873.

Compounds on the reference map, across all species:
Pyruvate; L-Glutamate; 2-Oxoglutarate; Oxaloacetate; Glycine; L-Alanine; L-Lysine; L-Aspartate; L-Arginine; L-Glutamine; L-Serine; L-Methionine; L-Ornithine; L-Phenylalanine; Acetaldehyde; L-Cysteine; D-Alanine; Putrescine; L-Histidine; L-Proline; Phenylpyruvate; L-Threonine; D-Glutamate; D-Aspartate; 5-Aminopentanoate; 2,5-Dioxopentanoate; D-Ornithine; N-Acetyl-L-glutamate; LL-2,6-Diaminoheptanedioate; meso-2,6-Diaminoheptanedioate; UDP-N-acetylmuramoyl-L-alanyl-D-glutamate; D-Lysine; D-Serine; D-Proline; D-Arginine; D-Cysteine; D-Glutamine; D-Threonine; D-Methionine; D-Alanyl-D-alanine; 5-Amino-2-oxopentanoic acid; Hydroxyproline; 4-Methylthio-2-oxobutanoic acid; Bacitracin; Cadaverine; D-Lombricine; 5-Oxo-D-proline; D-Phenylalanine; N-Phospho-D-lombricine; 6-Amino-2-oxohexanoate; 2-Amino-4-oxopentanoic acid; cis-4-Hydroxy-D-proline; 1-Pyrroline-2-carboxylate; 5-Guanidino-2-oxopentanoate; 5-D-Glutamyl-D-glutamyl-peptide; (2R,4S)-2,4-Diaminopentanoate; O-D-Alanyl-poly(ribitol phosphate); 1-Pyrroline-4-hydroxy-2-carboxylate; D-Alanyl-alanyl-poly(glycerolphosphate); (2R,5S)-2,5-Diaminohexanoate; N-Acetyl-D-phenylalanine; 2-Amino-5-oxohexanoate; Linatine; 2-Oxo-4-hydroxy-5-aminovalerate; Pyrrole-2-carboxylate; D-Histidine; Staphylopine; (2S)-2-Amino-4-{[(1R)-1-carboxy-2-(1H-imidazol-4-yl)ethyl]amino}butanoate; N-Acetyl-D-glutamate

Name of this pathway: D-Amino acid metabolism - Desulfosporosinus acidiphilus
KEGG pathway dai00470
Class: Metabolism > Metabolism of other amino acids

Related pathways:
* Glycolysis / Gluconeogenesis; Citrate cycle (TCA cycle); Alanine, aspartate and glutamate metabolism; Glycine, serine and threonine metabolism; Cysteine and methionine metabolism; Lysine biosynthesis; Lysine degradation; Arginine and proline metabolism; Histidine metabolism; Phenylalanine metabolism; Peptidoglycan biosynthesis; Pyruvate metabolism
